Organism: Cutaneotrichosporon oleaginosum. Proteins placed by automatic annotation (unreviewed entries).

Other members. Genes: CC85DRAFT_287858 (A0A0J0XG84), CC85DRAFT_281861 (A0A0J0XYT2)

Pathway: fatty acid beta-oxidation (lipid metabolism) in Cutaneotrichosporon oleaginosum.
